# Nutrient uptake > metal homeostasis > iron > iron storage

Organism: Oryza brachyantha
Source: MapMan bin assignment (PLAZA 5.0)

Nutrient uptake > metal homeostasis > iron > iron storage > non-haem ferritin (2):
- LOC102719439 (ferritin-1, chloroplastic-like)
- LOC102716631 (ferritin-1, chloroplastic-like)

Nutrient uptake > metal homeostasis > iron > iron storage > iron transporter (PIC) (2):
- OB06G29890
- OB02G15970

Nutrient uptake > metal homeostasis > iron > iron storage > iron transporter (VIT) (2):
OB04G22470, LOC102707335

Identifier: 25.4.2.4
Parent bin: Nutrient uptake > metal homeostasis > iron
Child terms with annotated genes: Nutrient uptake > metal homeostasis > iron > iron storage > non-haem ferritin (2); Nutrient uptake > metal homeostasis > iron > iron storage > iron transporter (PIC) (2); Nutrient uptake > metal homeostasis > iron > iron storage > iron transporter (VIT) (2)
